A KEGG organism pathway
Organism: Aequoribacter fuscus (Prokaryotes > Bacteria > other Gammaproteobacteria > Aequoribacter)
The steps and any description are KEGG's general ones. This genome's genes are matched to them by orthology.

Genes:
  mutS (EYZ66_09795): DNA mismatch repair protein MutS [K03555]
  mutL (EYZ66_12085): DNA mismatch repair endonuclease MutL [K03572]
  EYZ66_14055: DNA helicase II [K03657; EC 5.6.2.4]
  EYZ66_04640: exodeoxyribonuclease I [K01141; EC 3.1.11.1]
  EYZ66_08810: exodeoxyribonuclease VII large subunit [K03601; EC 3.1.11.6]
  EYZ66_02405: exodeoxyribonuclease VII small subunit [K03602; EC 3.1.11.6]
  recJ (EYZ66_08850): single-stranded-DNA-specific exonuclease RecJ [K07462; EC 3.1.-.-]
  ssb (EYZ66_02030): single-stranded DNA-binding protein [K03111]
  EYZ66_05175: DNA polymerase III subunit alpha [K02337; EC 2.7.7.7]
  dnaN (EYZ66_00010): DNA polymerase III subunit beta [K02338; EC 2.7.7.7]
  EYZ66_05950: DNA polymerase III subunit gamma/tau [K02343; EC 2.7.7.7]
  EYZ66_11195: DNA polymerase III subunit delta [K02340; EC 2.7.7.7]
  EYZ66_06705: hypothetical protein [K02341; EC 2.7.7.7]
  EYZ66_06845: DNA polymerase III subunit epsilon [K02342; EC 2.7.7.7]
  EYZ66_07970: 3'-5' exonuclease [K02342; EC 2.7.7.7]
  EYZ66_07835: DNA polymerase III subunit chi [K02339; EC 2.7.7.7]
  ligA (EYZ66_07375): NAD-dependent DNA ligase LigA [K01972; EC 6.5.1.2]

The pathway described above: Mismatch repair - Aequoribacter fuscus
KEGG pathway afus03430
Class: Genetic Information Processing > Replication and repair
